EMBL GEMs Pectobacterium carotovorum subsp carotovorum PC1: NAD Metabolism
Organism: Pectobacterium carotovorum subsp carotovorum PC1
3 reactions and 1 gene.
The model file names no subsystems; reactions are grouped by the subsystem or pathway that their identifiers have in BiGG, VMH, KEGG or MetaCyc, so a group may be only a fragment of its pathway.

1. Nicotinamide ribonucleotide phosphohydrolase, EC 3.1.3.5
   H2O + NMN -> Phosphate + N Ribosylnicotinamide C11H15N2O5  (cytosol)
   Genes: WP_015839518.1

2. Nucleotide phosphatase, EC 2.4.2.1
   H+ + Nicotinate + Alpha-D-Ribose 1-phosphate -> Phosphate + Nicotinate D-ribonucleoside  (cytosol)

3. Nicotinate D-ribonucleotide synthase (ATP), EC 2.7.1.173
   ATP + Nicotinate D-ribonucleoside -> ADP + H+ + Nicotinate D-ribonucleotide  (cytosol)
   Genes: WP_015839518.1